Organism: Gossypium hirsutum
Source: MapMan bin assignment (PLAZA 5.0)

Genes assigned to this bin (2):
- Gohir.D09G111100
- Gohir.A09G114400

MapMan bin: Protein homeostasis > ubiquitin-proteasome system > N-degron pathways > Pro/N-degron pathway > GID ubiquitination complex > component GID5
Identifier: 19.2.1.3.1.5
Parent bin: Protein homeostasis > ubiquitin-proteasome system > N-degron pathways > Pro/N-degron pathway > GID ubiquitination complex
